# Cellular respiration > oxidative phosphorylation > NADH dehydrogenase complex > non-core modules > beta subcomplex > component NDUFB3

Organism: Durio zibethinus
Source: MapMan bin assignment (PLAZA 5.0)

Genes assigned to this bin (1):
- Duzib133G0295

Identifier: 2.4.1.4.2.3
Parent bin: Cellular respiration > oxidative phosphorylation > NADH dehydrogenase complex > non-core modules > beta subcomplex
